One subsystem of EMBL GEMs Hugenholtzia roseola DSM 9546, a genome-scale metabolic model of Hugenholtzia roseola DSM 9546: 6 reactions and 5 genes.
The model file names no subsystems; reactions are grouped by the subsystem or pathway that their identifiers have in BiGG, VMH, KEGG or MetaCyc, so a group may be only a fragment of its pathway.

- Acetyl-CoA + Decanoyl CoA ⇌ 3-Oxododecanoyl-CoA + Coenzyme A in the cytosol. Acetyl CoA C acyltransferase  decanoyl CoA (EC 2.3.1.16), encoded by WP_027002281.1.
- Acetyl-CoA + Dodecanoyl CoA n C120CoA ⇌ 3-Oxotetradecanoyl-CoA + Coenzyme A in the cytosol. Acetyl CoA C acyltransferase  dodecanoyl CoA, encoded by WP_027002281.1.
- O2 + 2 2-Methylbutanoyl-CoA → 2 H2O + 2 Trans-2-Methylbut-2-enoyl-CoA in the cytosol. Acyl CoA dehydrogenase  2 methylbutnoyl CoA (EC 1.3.99.2), encoded by WP_027003530.1.
- Nicotinamide adenine dinucleotide + Decanoyl CoA ⇌ Trans-Dec-2-enoyl-CoA + H+ + Nicotinamide adenine dinucleotide - reduced in the cytosol. Acyl CoA dehydrogenase  decanoyl CoA (EC 1.1.1, 1.3.99.3), encoded by WP_027003649.1 or WP_027003816.1.
- Nicotinamide adenine dinucleotide + Dodecanoyl CoA n C120CoA ⇌ H+ + Nicotinamide adenine dinucleotide - reduced + Trans Dodec 2 enoyl CoA in the cytosol. Acyl CoA dehydrogenase  dodecanoyl CoA, encoded by WP_027003649.1 or WP_027003816.1.
- Nicotinamide adenine dinucleotide + 3-Hydroxy-2-methylpropanoate → H+ + Nicotinamide adenine dinucleotide - reduced + S Methylmalonate semialdehyde in the cytosol. 3 hydroxyacyl CoA dehydrogenase, encoded by WP_051203440.1.

Genes: WP_027002281.1, WP_027003530.1, WP_027003649.1, WP_027003816.1, WP_051203440.1

Subsystem: Lipids